MapMan bin: RNA biosynthesis > transcriptional regulation > transcription factor (GeBP)
Species: Salvia bowleyana
Database: MapMan bin assignment (PLAZA 5.0)
Identifier: 15.5.28
Parent bin: RNA biosynthesis > transcriptional regulation

Genes assigned to this bin (13):
SalBow1G6852, SalBow2G1209, SalBow6G6758, SalBow5G1539, SalBow3G2906, SalBow8G2439, SalBow8G5287, SalBow6G4402, SalBow7G2435, SalBow6G4011, SalBow6G5790, SalBow6G5108, SalBow6G1859
